Pathway: Nicotinate and nicotinamide metabolism - Mycobacterium orygis
KEGG pathway mory00760
Organism: Mycobacterium orygis (Prokaryotes > Bacteria > Actinomycetota > Mycobacterium)
Derived from the reference map by orthology, which does not show that the pathway is active here.
Only part of this genome's gene assignments is listed here.
Class: Metabolism > Metabolism of cofactors and vitamins

[NAD biosynthesis, aspartate => quinolinate => NAD (module M00115, complete in this genome)]
1) L-Aspartate => Iminoaspartate. L-Aspartate + Oxygen <=> Iminoaspartate + Hydrogen peroxide (R00481, EC 1.4.3.16). Catalysed by L-aspartate oxidase: MO_001693.
2) Iminoaspartate => Quinolinate. Quinolinate + 2 H2O + Orthophosphate <=> Iminoaspartate + Glycerone phosphate (R04292, EC 2.5.1.72). Catalysed by quinolinate synthase: nadA (MO_001692).
3) Quinolinate => Nicotinate D-ribonucleotide. Nicotinate D-ribonucleotide + Diphosphate + CO2 <=> Quinolinate + 5-Phospho-alpha-D-ribose 1-diphosphate (R03348, EC 2.4.2.19). Catalysed by nicotinate-nucleotide pyrophosphorylase (carboxylating): nadC (MO_001694).
4) Nicotinate D-ribonucleotide <=> Deamino-NAD+. ATP + Nicotinate D-ribonucleotide <=> Diphosphate + Deamino-NAD+ (R03005, EC 2.7.7.1, 2.7.7.18). Catalysed by nicotinate-nucleotide adenylyltransferase: nadD (MO_002539); HTH-type transcriptional regulator, transcriptional repressor of NAD biosynthesis genes: MO_000226.
5) Deamino-NAD+ => NAD+. ATP + Deamino-NAD+ + L-Glutamine + H2O <=> AMP + Diphosphate + NAD+ + L-Glutamate (R00257, EC 6.3.5.1). Catalysed by NAD+ synthase (glutamine-hydrolysing): MO_002558.

[Further reactions]
  Succinate semialdehyde => Succinate. Succinate semialdehyde + NAD+ + H2O <=> Succinate + NADH + H+ (R00713, EC 1.2.1.16). Catalysed by succinate-semialdehyde dehydrogenase / glutarate-semialdehyde dehydrogenase: MO_000248, MO_001839.
  Succinate semialdehyde => Succinate. Succinate semialdehyde + NADP+ + H2O <=> Succinate + NADPH + H+ (R00714, EC 1.2.1.16, 1.2.1.79). Catalysed by succinate-semialdehyde dehydrogenase / glutarate-semialdehyde dehydrogenase: MO_000248, MO_001839.
  Nicotinate D-ribonucleotide <=> Nicotinate. Nicotinate D-ribonucleotide + Diphosphate + ADP + Orthophosphate <=> Nicotinate + 5-Phospho-alpha-D-ribose 1-diphosphate + ATP + H2O + H+ (R01724, EC 6.3.4.21). Catalysed by nicotinate phosphoribosyltransferase: MO_000606.
  Nicotinate D-ribonucleoside <=> Nicotinate. Nicotinate D-ribonucleoside + Orthophosphate <=> Nicotinate + alpha-D-Ribose 1-phosphate + H+ (R02295, EC 2.4.2.1). Catalysed by purine-nucleoside phosphorylase: MO_003453.
  Deamino-NAD+ => Nicotinate D-ribonucleotide. Deamino-NAD+ + H2O <=> AMP + Nicotinate D-ribonucleotide (R03004, EC 3.6.1.22, 3.6.1.9). Catalysed by NAD+ diphosphatase: nudC (MO_003341); nucleoside triphosphate diphosphatase: MO_001097.
  Nicotinamide => Nicotinate. Nicotinamide + H2O <=> Nicotinate + Ammonia (R01268, EC 3.5.1.19). Catalysed by nicotinamidase/pyrazinamidase: pncA (MO_002145).
  NAD+ => Nicotinamide D-ribonucleotide. NAD+ + H2O <=> AMP + Nicotinamide D-ribonucleotide (R00103, EC 3.6.1.22, 3.6.1.9). Catalysed by NAD+ diphosphatase: nudC; nucleoside triphosphate diphosphatase: MO_001097.
  Nicotinamide D-ribonucleotide <=> NAD+. ATP + Nicotinamide D-ribonucleotide <=> Diphosphate + NAD+ (R00137, EC 2.7.7.1, 2.7.7.18). Catalysed by nicotinate-nucleotide adenylyltransferase: nadD; HTH-type transcriptional regulator, transcriptional repressor of NAD biosynthesis genes: MO_000226.
  NAD+ => NADP+. ATP + NAD+ <=> ADP + NADP+ (R00104, EC 2.7.1.23). Catalysed by NAD+ kinase: MO_001799.
  NAD+ <=> NADP+. NADPH + NAD+ <=> NADP+ + NADH (R00112, EC 1.6.1.1). Catalysed by NAD(P) transhydrogenase: sthA (MO_002834).
  NAD+ => Nicotinamide. NAD+ + Histone N6-acetyl-L-lysine + H2O <=> Nicotinamide + Histone-L-lysine + O-Acetyl-ADP-ribose + H+ (R10633, EC 2.3.1.286). Catalysed by NAD-dependent protein deacetylase/lipoamidase: cobB (MO_001237).
  NAD+ => Nicotinamide. NAD+ + Protein N6-acetyl-L-lysine + H2O <=> Nicotinamide + Protein lysine + O-Acetyl-ADP-ribose + H+ (R10634, EC 2.3.1.286). Catalysed by NAD-dependent protein deacetylase/lipoamidase: cobB.
  NAD+ <=> NADP+. NADPH + NAD+ + H+ <=> NADP+ + NADH + H+ (R13176, EC 7.1.1.1). Catalysed by proton-translocating NAD(P)+ transhydrogenase subunit beta: MO_000169.
  Nicotinamide-beta-riboside <=> Nicotinamide. Nicotinamide-beta-riboside + Orthophosphate <=> Nicotinamide + alpha-D-Ribose 1-phosphate (R02294, EC 2.4.2.1). Catalysed by purine-nucleoside phosphorylase: MO_003453.
  Nicotinamide-beta-riboside => Nicotinamide D-ribonucleotide. ATP + Nicotinamide-beta-riboside <=> ADP + Nicotinamide D-ribonucleotide (R02324, EC 2.7.1.22). Catalysed by HTH-type transcriptional regulator, transcriptional repressor of NAD biosynthesis genes: MO_000226.

[Modules complete in this genome]
  NAD biosynthesis, aspartate => quinolinate => NAD (M00115)
